Organism: Lentinus tigrinus ALCF2SS1-6. Proteins placed by automatic annotation (unreviewed entries).

Sub-pathway: allantoate from (S)-allantoin
Step 1 of 1: allantoinase (EC 3.5.2.5). Genes: L227DRAFT_554786 (A0A5C2RX16)
  (S)-allantoin + H2O = allantoate + H(+) [RHEA:17029]

Pathway: (S)-allantoin degradation (nitrogen metabolism) in Lentinus tigrinus ALCF2SS1-6.
